Organism: Petunia inflata
Source: PlantRegMap
Method: promoter scan with the factor's binding motif, no further support

Genes with the motif in their promoter (728):
Peinf101Ctg11533281g00001, Peinf101Ctg11955250g00001, Peinf101Ctg12754447g00001, Peinf101Ctg13144730g00001, Peinf101Ctg13209160g00001, Peinf101Ctg13350408g00001, Peinf101Ctg13431828g00003, Peinf101Ctg13524734g00004, Peinf101Ctg13608806g00001, Peinf101Ctg13770776g00003, Peinf101Ctg13824208g00014, Peinf101Scf00001g17025, Peinf101Scf00001g22029, Peinf101Scf00001g23004, Peinf101Scf00001g26024, Peinf101Scf00007g05013, Peinf101Scf00013g05006, Peinf101Scf00019g02023, Peinf101Scf00019g17006, Peinf101Scf00022g03028, Peinf101Scf00027g00003, Peinf101Scf00029g02023, Peinf101Scf00030g07002, Peinf101Scf00032g04019, Peinf101Scf00032g12018,
Peinf101Scf00035g40001, Peinf101Scf00036g12012, Peinf101Scf00037g03007, Peinf101Scf00039g13004, Peinf101Scf00039g17003, Peinf101Scf00039g18001, Peinf101Scf00039g18008, Peinf101Scf00039g19005, Peinf101Scf00042g06013, Peinf101Scf00044g11012, Peinf101Scf00044g12002, Peinf101Scf00046g00006, Peinf101Scf00046g07019, Peinf101Scf00049g06004, Peinf101Scf00051g05028, Peinf101Scf00052g06028, Peinf101Scf00055g20009, Peinf101Scf00056g17002, Peinf101Scf00056g18034, Peinf101Scf00060g01011, Peinf101Scf00061g02026, Peinf101Scf00061g07049, Peinf101Scf00067g09014, Peinf101Scf00070g08013, Peinf101Scf00071g19004,
Peinf101Scf00076g04016, Peinf101Scf00077g00018, Peinf101Scf00078g00011, Peinf101Scf00085g09002, Peinf101Scf00086g00017, Peinf101Scf00091g01021, Peinf101Scf00091g21009, Peinf101Scf00099g03010, Peinf101Scf00099g04016, Peinf101Scf00102g11005, Peinf101Scf00109g00004, Peinf101Scf00111g00007, Peinf101Scf00116g11047, Peinf101Scf00120g07020, Peinf101Scf00120g14033, Peinf101Scf00120g15004, Peinf101Scf00122g00012, Peinf101Scf00122g05024, Peinf101Scf00129g02016, Peinf101Scf00131g10002, Peinf101Scf00132g04008, Peinf101Scf00132g07010, Peinf101Scf00132g10009, Peinf101Scf00133g09026, Peinf101Scf00137g07018,
Peinf101Scf00138g04026, Peinf101Scf00140g24018, Peinf101Scf00145g14009, Peinf101Scf00146g15057, Peinf101Scf00146g15061, Peinf101Scf00146g17039, Peinf101Scf00149g05023, Peinf101Scf00150g02023, Peinf101Scf00150g05012, Peinf101Scf00150g06008, Peinf101Scf00150g07009, Peinf101Scf00150g10004, Peinf101Scf00150g12013, Peinf101Scf00152g01009, Peinf101Scf00152g07006, Peinf101Scf00156g15010, Peinf101Scf00159t03001, Peinf101Scf00159t10001, Peinf101Scf00166t11002, Peinf101Scf00168g19015, Peinf101Scf00169g17016, Peinf101Scf00170g04016, Peinf101Scf00171g06021, Peinf101Scf00174g04004, Peinf101Scf00174g08003,
Peinf101Scf00176g02006, Peinf101Scf00184g00010, Peinf101Scf00190g03009, Peinf101Scf00191g47032, Peinf101Scf00195g11001, Peinf101Scf00197g16021, Peinf101Scf00197g19013, Peinf101Scf00197g20018, Peinf101Scf00197g24013, Peinf101Scf00205g06001, Peinf101Scf00206g04012, Peinf101Scf00206g09017, Peinf101Scf00208g03002, Peinf101Scf00214g03022, Peinf101Scf00216g05025, Peinf101Scf00217g01014, Peinf101Scf00221g14018, Peinf101Scf00230t05001, Peinf101Scf00236g24010, Peinf101Scf00241g03004, Peinf101Scf00244g05009, Peinf101Scf00244g11018, Peinf101Scf00244g13026, Peinf101Scf00244g19029, Peinf101Scf00248g01033,
Peinf101Scf00248g04009, Peinf101Scf00251g16008, Peinf101Scf00251g20013, Peinf101Scf00255g10023, Peinf101Scf00258g16017, Peinf101Scf00261g11013, Peinf101Scf00261g14008, Peinf101Scf00261g15016, Peinf101Scf00264g03003, Peinf101Scf00265g03025, Peinf101Scf00267g07044, Peinf101Scf00267g08009, Peinf101Scf00277g07003, Peinf101Scf00277t14001, Peinf101Scf00284g04025, Peinf101Scf00287g17023, Peinf101Scf00296g07029, Peinf101Scf00297g04026, Peinf101Scf00300g06008, Peinf101Scf00300g11006, Peinf101Scf00301g04020, Peinf101Scf00301g05022, Peinf101Scf00310g03011, Peinf101Scf00318g06010, Peinf101Scf00318g14018,
Peinf101Scf00321g02020, Peinf101Scf00323g00015, Peinf101Scf00329g02007, Peinf101Scf00331g00003, Peinf101Scf00336g08022, Peinf101Scf00336g20013, Peinf101Scf00337g04014, Peinf101Scf00337g04030, Peinf101Scf00339g03022, Peinf101Scf00339g03028, Peinf101Scf00339g06021, Peinf101Scf00342g02014, Peinf101Scf00351g10010, Peinf101Scf00357g05022, Peinf101Scf00362g09016, Peinf101Scf00368g02014, Peinf101Scf00381g09019, Peinf101Scf00382g00013, Peinf101Scf00382g11005, Peinf101Scf00384g00012, Peinf101Scf00384g01022, Peinf101Scf00387g01005, Peinf101Scf00393g04002, Peinf101Scf00394g05017, Peinf101Scf00394g13004,
Peinf101Scf00395g01005, Peinf101Scf00395g02037, Peinf101Scf00396g00029, Peinf101Scf00400g01006, Peinf101Scf00408g01019, Peinf101Scf00408g09011, Peinf101Scf00415g15021, Peinf101Scf00421g05012, Peinf101Scf00426g03009, Peinf101Scf00427g00009, Peinf101Scf00434g03015, Peinf101Scf00437t02001, Peinf101Scf00445g20017, Peinf101Scf00447g04005, Peinf101Scf00453t00001, Peinf101Scf00457g09030, Peinf101Scf00457g09032, Peinf101Scf00457g14017, Peinf101Scf00457g24006, Peinf101Scf00459g06026, Peinf101Scf00461g02025, Peinf101Scf00464g02009, Peinf101Scf00464g02010, Peinf101Scf00468g05022, Peinf101Scf00469g04009,
Peinf101Scf00471g01038, Peinf101Scf00471g13035, Peinf101Scf00478g10014, Peinf101Scf00482g06040, Peinf101Scf00487g09020, Peinf101Scf00500g01048, Peinf101Scf00500g03003, Peinf101Scf00500g16012, Peinf101Scf00504g05014, Peinf101Scf00504g13011, Peinf101Scf00506g09019, Peinf101Scf00506g10028, Peinf101Scf00506g11022, Peinf101Scf00506g12026, Peinf101Scf00506g19004, Peinf101Scf00507g03004, Peinf101Scf00507g15010, Peinf101Scf00507t15001, Peinf101Scf00514g12012, Peinf101Scf00523g01013, Peinf101Scf00525g01001, Peinf101Scf00527g02006, Peinf101Scf00534g02005, Peinf101Scf00536g12003, Peinf101Scf00536g14016,
Peinf101Scf00540g02006, Peinf101Scf00545g03021, Peinf101Scf00548g02017, Peinf101Scf00553g00021, Peinf101Scf00554g03013, Peinf101Scf00554g04028, Peinf101Scf00570g03018, Peinf101Scf00571g01013, Peinf101Scf00571g06003, Peinf101Scf00571g18008, Peinf101Scf00575g00008, Peinf101Scf00575g01036, Peinf101Scf00576g06009, Peinf101Scf00578g02018, Peinf101Scf00578g05031, Peinf101Scf00580g02024, Peinf101Scf00580g04017, Peinf101Scf00590g13006, Peinf101Scf00590g16024, Peinf101Scf00590g21022, Peinf101Scf00590g25003, Peinf101Scf00594g08003, Peinf101Scf00604g01019, Peinf101Scf00607g00012, Peinf101Scf00612g00004,
Peinf101Scf00614g13020, Peinf101Scf00615g00013, Peinf101Scf00622g09013, Peinf101Scf00628g00016, Peinf101Scf00633g07029, Peinf101Scf00634g10019, Peinf101Scf00635g05007, Peinf101Scf00635g09015, Peinf101Scf00641g00011, Peinf101Scf00641g01031, Peinf101Scf00643g02009, Peinf101Scf00645g08006, Peinf101Scf00650g03018, Peinf101Scf00650g10009, Peinf101Scf00650g20040, Peinf101Scf00650g26027, Peinf101Scf00652g06014, Peinf101Scf00657g07004, Peinf101Scf00659g00011, Peinf101Scf00661g05059, Peinf101Scf00665g02026, Peinf101Scf00665g03008, Peinf101Scf00665g08043, Peinf101Scf00665g09005, Peinf101Scf00665g14018,
Peinf101Scf00665g17015, Peinf101Scf00668g03016, Peinf101Scf00674g05001, Peinf101Scf00674g07021, Peinf101Scf00676g02005, Peinf101Scf00679g00017, Peinf101Scf00679t12002, Peinf101Scf00682g01048, Peinf101Scf00682g01070, Peinf101Scf00689g00015, Peinf101Scf00692g02009, Peinf101Scf00708g01008, Peinf101Scf00713g03027, Peinf101Scf00713g13022, Peinf101Scf00719g05007, Peinf101Scf00721g00015, Peinf101Scf00721g04021, Peinf101Scf00723g01004, Peinf101Scf00728g05035, Peinf101Scf00734g06006, Peinf101Scf00734g12029, Peinf101Scf00736g04017, Peinf101Scf00736g22026, Peinf101Scf00737g12018, Peinf101Scf00738g02025,
Peinf101Scf00743g02025, Peinf101Scf00743g08004, Peinf101Scf00745g00016, Peinf101Scf00753g00002, Peinf101Scf00753g02017, Peinf101Scf00753g15010, Peinf101Scf00756g02017, Peinf101Scf00756g05043, Peinf101Scf00777g03025, Peinf101Scf00782g02056, Peinf101Scf00782g05004, Peinf101Scf00782g06015, Peinf101Scf00782g11028, Peinf101Scf00782g15018, Peinf101Scf00782g17013, Peinf101Scf00789g03002, Peinf101Scf00791g05034, Peinf101Scf00791g08016, Peinf101Scf00791g11028, Peinf101Scf00791g13042, Peinf101Scf00792g03013, Peinf101Scf00792g06027, Peinf101Scf00793g03019, Peinf101Scf00809g03018, Peinf101Scf00809g05033,
Peinf101Scf00809g07006, Peinf101Scf00811g00047, Peinf101Scf00813g02019, Peinf101Scf00814g01018, Peinf101Scf00823g13049, Peinf101Scf00824g07016, Peinf101Scf00837g05008, Peinf101Scf00847g01006, Peinf101Scf00856g04011, Peinf101Scf00857g05002, Peinf101Scf00857g09021, Peinf101Scf00870g00003, Peinf101Scf00870g00004, Peinf101Scf00871g02012, Peinf101Scf00871g07013, Peinf101Scf00871g09016, Peinf101Scf00872g01013, Peinf101Scf00876g06006, Peinf101Scf00879g08022, Peinf101Scf00882g01008, Peinf101Scf00888g01022, Peinf101Scf00889g06002, Peinf101Scf00889g10037, Peinf101Scf00889g16027, Peinf101Scf00889g21033,
Peinf101Scf00889g21034, Peinf101Scf00890g09020, Peinf101Scf00896t01001, Peinf101Scf00901g00008, Peinf101Scf00901g04008, Peinf101Scf00902g00020, Peinf101Scf00902g01029, Peinf101Scf00906g10018, Peinf101Scf00909g02001, Peinf101Scf00918g02006, Peinf101Scf00925g19005, Peinf101Scf00928g09015, Peinf101Scf00930g00003, Peinf101Scf00932g01003, Peinf101Scf00936g04012, Peinf101Scf00937g00004, Peinf101Scf00938g03001, Peinf101Scf00939g02015, Peinf101Scf00946g04003, Peinf101Scf00951g05016, Peinf101Scf00957g00021, Peinf101Scf00961g08050, Peinf101Scf00962g01036, Peinf101Scf00962g03033, Peinf101Scf00962g18035,
Peinf101Scf00962g19023, Peinf101Scf00962g26058, Peinf101Scf00967g03012, Peinf101Scf00968g03014, Peinf101Scf00968g06018, Peinf101Scf00969g04016, Peinf101Scf00977g00010, Peinf101Scf00992g04022, Peinf101Scf00995t05001, Peinf101Scf00998g00006, Peinf101Scf00999g03048, Peinf101Scf01016g06009, Peinf101Scf01022g12008, Peinf101Scf01030g03005, Peinf101Scf01034g00020, Peinf101Scf01035g04018, Peinf101Scf01043g03001, Peinf101Scf01044g04050, Peinf101Scf01054g01012, Peinf101Scf01061g04014, Peinf101Scf01063g10013, Peinf101Scf01077g17018, Peinf101Scf01092g00019, Peinf101Scf01097g02015, Peinf101Scf01099g07003,
Peinf101Scf01109g09006, Peinf101Scf01118g07003, Peinf101Scf01136g05008, Peinf101Scf01142g07031, Peinf101Scf01142g09018, Peinf101Scf01142g10035, Peinf101Scf01143g02029, Peinf101Scf01154g02019, Peinf101Scf01154g03027, Peinf101Scf01155g04021, Peinf101Scf01163g03022, Peinf101Scf01164g09007, Peinf101Scf01166g07040, Peinf101Scf01168g03023, Peinf101Scf01168g03024, Peinf101Scf01169g01018, Peinf101Scf01178g02009, Peinf101Scf01180g03026, Peinf101Scf01180g07042, Peinf101Scf01186g04022, Peinf101Scf01186g07004, Peinf101Scf01192g02059, Peinf101Scf01192g03032, Peinf101Scf01192g03037, Peinf101Scf01192g03042,
Peinf101Scf01192g03050, Peinf101Scf01192g05037, Peinf101Scf01192g06043, Peinf101Scf01192g09021, Peinf101Scf01198g00019, Peinf101Scf01200g09011, Peinf101Scf01200g09019, Peinf101Scf01202g00006, Peinf101Scf01202g02003, Peinf101Scf01203g13023, Peinf101Scf01208g03006, Peinf101Scf01208g04001, Peinf101Scf01214g04055, Peinf101Scf01225g01018, Peinf101Scf01234g02024, Peinf101Scf01241g11011, Peinf101Scf01254g06011, Peinf101Scf01261g01021, Peinf101Scf01262g03002, Peinf101Scf01265g01001, Peinf101Scf01267g01006, Peinf101Scf01267g01040, Peinf101Scf01270g02002, Peinf101Scf01270g02004, Peinf101Scf01271g02031,
Peinf101Scf01271g04030, Peinf101Scf01272g00027, Peinf101Scf01272g05029, Peinf101Scf01292g05007, Peinf101Scf01294g07095, Peinf101Scf01317g04020, Peinf101Scf01317g08013, Peinf101Scf01317g09015, Peinf101Scf01320g06030, Peinf101Scf01327g00001, Peinf101Scf01329g00019, Peinf101Scf01349g03023, Peinf101Scf01349g06001, Peinf101Scf01353g02046, Peinf101Scf01357g01023, Peinf101Scf01369g01002, Peinf101Scf01380g02049, Peinf101Scf01380g04035, Peinf101Scf01380g08048, Peinf101Scf01416g01016, Peinf101Scf01416g02008, Peinf101Scf01416g02025, Peinf101Scf01426g00016, Peinf101Scf01427g01009, Peinf101Scf01436g01010,
Peinf101Scf01436g06020, Peinf101Scf01436g09022, Peinf101Scf01436g09023, Peinf101Scf01436t09001, Peinf101Scf01436t09002, Peinf101Scf01438g03018, Peinf101Scf01439t00001, Peinf101Scf01452g08010, Peinf101Scf01452g17015, Peinf101Scf01452t16001, Peinf101Scf01468g00016, Peinf101Scf01468g00036, Peinf101Scf01468g01018, Peinf101Scf01468g04009, Peinf101Scf01468g05037, Peinf101Scf01471g00010, Peinf101Scf01479g00002, Peinf101Scf01480g04001, Peinf101Scf01481g00001, Peinf101Scf01482g02029, Peinf101Scf01482g15007, Peinf101Scf01482g15035, Peinf101Scf01482g15039, Peinf101Scf01484g00015, Peinf101Scf01495g00039,
Peinf101Scf01502g00014, Peinf101Scf01502g04018, Peinf101Scf01503g00009, Peinf101Scf01514g01015, Peinf101Scf01518g00019, Peinf101Scf01528g00009, Peinf101Scf01533g02044, Peinf101Scf01533g03052, Peinf101Scf01537g00021, Peinf101Scf01537g01026, Peinf101Scf01539g02007, Peinf101Scf01556g03030, Peinf101Scf01556g05054, Peinf101Scf01556g07016, Peinf101Scf01556g08043, Peinf101Scf01556g10035, Peinf101Scf01560g00005, Peinf101Scf01568g05011, Peinf101Scf01596g00016, Peinf101Scf01602g02017, Peinf101Scf01604g00016, Peinf101Scf01604g00018, Peinf101Scf01609g02014, Peinf101Scf01611g04013, Peinf101Scf01617g01001,
Peinf101Scf01626g06014, Peinf101Scf01630g00011, Peinf101Scf01632g01018, Peinf101Scf01632g06035, Peinf101Scf01632g07009, Peinf101Scf01633g02005, Peinf101Scf01633g03026, Peinf101Scf01633g08028, Peinf101Scf01633g09030, Peinf101Scf01633g09044, Peinf101Scf01633g11042, Peinf101Scf01645g01008, Peinf101Scf01659g02007, Peinf101Scf01659g02008, Peinf101Scf01662g03011, Peinf101Scf01662g03013, Peinf101Scf01668g00021, Peinf101Scf01676g02009, Peinf101Scf01676g02015, Peinf101Scf01689g00011, Peinf101Scf01701g04001, Peinf101Scf01730g00027, Peinf101Scf01737g00014, Peinf101Scf01738g04004, Peinf101Scf01740g06016,
Peinf101Scf01748g00005, Peinf101Scf01748g00012, Peinf101Scf01767g00010, Peinf101Scf01775g04034, Peinf101Scf01777g00003, Peinf101Scf01778g00004, Peinf101Scf01786g09056, Peinf101Scf01810g03015, Peinf101Scf01836g03016, Peinf101Scf01850g00016, Peinf101Scf01853g02023, Peinf101Scf01857g01001, Peinf101Scf01858g01002, Peinf101Scf01887g00012, Peinf101Scf01889g03046, Peinf101Scf01889g10040, Peinf101Scf01903g00005, Peinf101Scf01913g00013, Peinf101Scf01933g07001, Peinf101Scf01961g01033, Peinf101Scf01969g06030, Peinf101Scf01985g02004, Peinf101Scf02008g03001, Peinf101Scf02008g05056, Peinf101Scf02016g04021,
Peinf101Scf02037g00021, Peinf101Scf02037g00023, Peinf101Scf02048g00003, Peinf101Scf02086g00011, Peinf101Scf02093g04015, Peinf101Scf02107g00020, Peinf101Scf02118g00011, Peinf101Scf02141g00036, Peinf101Scf02154g01012, Peinf101Scf02157g02014, Peinf101Scf02160g05050, Peinf101Scf02160g05054, Peinf101Scf02160g05055, Peinf101Scf02171g00009, Peinf101Scf02187g03037, Peinf101Scf02191g01052, Peinf101Scf02206g05019, Peinf101Scf02215g01012, Peinf101Scf02251g01012, Peinf101Scf02272g00045, Peinf101Scf02279g00002, Peinf101Scf02290t00001, Peinf101Scf02312g04078, Peinf101Scf02312t03001, Peinf101Scf02316g00012,
Peinf101Scf02318g03006, Peinf101Scf02318g05034, Peinf101Scf02318g06025, Peinf101Scf02318g11075, Peinf101Scf02382g03027, Peinf101Scf02382g06031, Peinf101Scf02382g08034, Peinf101Scf02382g09088, Peinf101Scf02415g00007, Peinf101Scf02451g00001, Peinf101Scf02470g00018, Peinf101Scf02502g01009, Peinf101Scf02502g03028, Peinf101Scf02502g04006, Peinf101Scf02544g00007, Peinf101Scf02582g00027, Peinf101Scf02591g00051, Peinf101Scf02593g01046, Peinf101Scf02627g00008, Peinf101Scf02628g00014, Peinf101Scf02658g00001, Peinf101Scf02695g00022, Peinf101Scf02707g00012, Peinf101Scf02710g00015, Peinf101Scf02737g00018,
Peinf101Scf02737g00019, Peinf101Scf02740g00014, Peinf101Scf02749g00004, Peinf101Scf02757g01037, Peinf101Scf02762g01016, Peinf101Scf02768g00025, Peinf101Scf02770g01014, Peinf101Scf02778g00053, Peinf101Scf02793g00017, Peinf101Scf02809g00018, Peinf101Scf02877g00012, Peinf101Scf02877g01052, Peinf101Scf02885g00002, Peinf101Scf02892g00022, Peinf101Scf02920g01038, Peinf101Scf02920g02048, Peinf101Scf02925g00005, Peinf101Scf02933g00001, Peinf101Scf02941g00009, Peinf101Scf02980g00010, Peinf101Scf03010g00004, Peinf101Scf03038g00053, Peinf101Scf03038g00056, Peinf101Scf03171g03016, Peinf101Scf03177g00020,
Peinf101Scf03187g02009, Peinf101Scf03187g02032, Peinf101Scf03193g00008, Peinf101Scf03236g00009, Peinf101Scf03275g01023, Peinf101Scf03315g01016, Peinf101Scf03382g00056, Peinf101Scf03432g00012, Peinf101Scf03469g00012, Peinf101Scf03546g00022, Peinf101Scf03553g00009, Peinf101Scf03553g00010, Peinf101Scf03670g00001, Peinf101Scf03679g04040, Peinf101Scf03734g00001, Peinf101Scf03734g00005, Peinf101Scf03740t00009, Peinf101Scf03815g00042, Peinf101Scf03816g00031, Peinf101Scf03888g00009, Peinf101Scf03898g00001, Peinf101Scf03917g00011, Peinf101Scf03933g00006, Peinf101Scf03990g00016, Peinf101Scf04103g00001,
Peinf101Scf04117g00025, Peinf101Scf04218g01028, Peinf101Scf04294g00010, Peinf101Scf04355g00013, Peinf101Scf04371g00007, Peinf101Scf04380g00050, Peinf101Scf04403g03034, Peinf101Scf04403g03069, Peinf101Scf04448g00006, Peinf101Scf04571g00008, Peinf101Scf04769g00002, Peinf101Scf04890g00019, Peinf101Scf05021g00018, Peinf101Scf05095g01025, Peinf101Scf05161g00011, Peinf101Scf05168g00063, Peinf101Scf05168g00072, Peinf101Scf05229g00005, Peinf101Scf05251g00015, Peinf101Scf05306g00013, Peinf101Scf05363g00067, Peinf101Scf05495g00050, Peinf101Scf05499g00010, Peinf101Scf05569g00024, Peinf101Scf05592g00005,
Peinf101Scf05600g00005, Peinf101Scf05604g00003, Peinf101Scf05608g00011, Peinf101Scf05968g00004, Peinf101Scf06079g00018, Peinf101Scf06173g00006, Peinf101Scf06306g00015, Peinf101Scf06510t00001, Peinf101Scf06527g00027, Peinf101Scf07165g00013, Peinf101Scf07591g00003, Peinf101Scf09386g00003, Peinf101Scf09523g00004, Peinf101Scf09607g00003, Peinf101Scf09745g00005, Peinf101Scf09809g00002, Peinf101Scf09965g00001, Peinf101Scf11103t00001, Peinf101Scf11273g00002, Peinf101Scf11273g00021, Peinf101Scf11396g00001, Peinf101Scf11679g00004, Peinf101Scf12268g00001, Peinf101Scf15362t00001, Peinf101Scf16896g00002,
Peinf101Scf20185g00002, Peinf101Scf20421t00001, Peinf101Scf20704g00005

Regulon: Peinf101Scf00506g05012 targets
